Organism: Oryza sativa ssp. indica
Source: MapMan bin assignment (PLAZA 5.0)

Genes assigned to this bin (2):
- OsR498G0305578300.01
- OsR498G1018250900.01

MapMan bin: Protein biosynthesis > ribosome biogenesis > small ribosomal subunit (SSU) > SSU proteome > component RPS20
Identifier: 17.1.3.1.22
Parent bin: Protein biosynthesis > ribosome biogenesis > small ribosomal subunit (SSU) > SSU proteome
